Cell cycle - Oryzias melastigma (Indian medaka)
KEGG pathway oml04110
Organism: Oryzias melastigma (Indian medaka) (Eukaryotes > Animals > Fishes > other Teleostei)
Projected from a reference pathway through KEGG orthologs, so not all of it need apply to this organism.
Class: Cellular Processes > Cell growth and death

Mitotic cell cycle progression is accomplished through a reproducible sequence of events, DNA replication (S phase) and mitosis (M phase) separated temporally by gaps known as G1 and G2 phases. Cyclin-dependent kinases (CDKs) are key regulatory enzymes, each consisting of a catalytic CDK subunit and an activating cyclin subunit. CDKs regulate the cell's progression through the phases of the cell cycle by modulating the activity of key substrates. Downstream targets of CDKs include transcription factor E2F and its regulator Rb. Precise activation and inactivation of CDKs at specific points in the cell cycle are required for orderly cell division. Cyclin-CDK inhibitors (CKIs), such as p16Ink4a, p15Ink4b, p27Kip1, and p21Cip1, are involved in the negative regulation of CDK activities, thus providing a pathway through which the cell cycle is negatively regulated. Eukaryotic cells respond to DNA damage by activating signaling pathways that promote cell cycle arrest and DNA repair. In response to DNA damage, the checkpoint kinase ATM phosphorylates and activates Chk2, which in turn directly phosphorylates and activates p53 tumor suppressor protein. p53 and its transcriptional targets play an important role in both G1 and G2 checkpoints. ATR-Chk1-mediated protein degradation of Cdc25A protein phosphatase is also a mechanism conferring intra-S-phase checkpoint activation.

Interactions and regulation (reference wiring, genes placed by orthology):
Key: -> activation, -| inhibition, => induced expression, =| repressed expression, --- binding, -+- dissociation, ..> indirect effect, -/- lost interaction, ... state change.
gsk3ba -| ccnd1 group (ccnd1, ccndx, ccnd2a, ccnd3, 112154304 [CCND2]) (phosphorylation)
the complex of rbl1/112161200 [RBL1] + e2f5/e2f4/112160553 [E2F4_5] + tfdp1a =| myca/112144350 [MYC]
myca/112144350 [MYC] -| zbtb17
zbtb17 => cdkn2
cdkn2 -| the complex of cdk4/cdk6/cdk21 + ccnd1 group
the complex of cdk4/cdk6/cdk21 + ccnd1 group -| rbl1/112161200 [RBL1]; rb1 (phosphorylation)
rbl1/112161200 [RBL1] -+- the complex of tfdp1a + e2f5/e2f4/112160553 [E2F4_5]
rb1 -+- the complex of tfdp1a + e2f1 group (e2f1, e2f2, e2f3, 112143867 [transcription factor E2F3])
the complex of tfdp1a + e2f1 group => ccne2/ccne1
the complex of smad4a/112136593 [SMAD4]/112148176 [SMAD4] + smad2/smad3a/112148478 [SMAD2] => cdkn2; cdkn1a/112158072 [CDKN1A]
the complex of smad4a/112136593 [SMAD4]/112148176 [SMAD4] + smad2/smad3a/112148478 [SMAD2] =| myca/112144350 [MYC]
cdkn1a/112158072 [CDKN1A] -| the complex of cdk4/cdk6/cdk21 + ccnd1 group; the complex of 112145163 [CDK2] + ccne2/ccne1; the complex of 112145163 [CDK2] + ccna1/ccna2
the complex of 112145163 [CDK2] + ccne2/ccne1 -| cdkn1bb group (cdkn1bb, cdkn1ba, cdkn1ca, 112152793 [CDKN1C]); rb1 (phosphorylation)
cdkn1bb group --- the complex of cdk4/cdk6/cdk21 + ccnd1 group
cdkn1bb group -| the complex of 112145163 [CDK2] + ccna1/ccna2
the complex of 112145163 [CDK2] + ccna1/ccna2 -| cdc6; rb1; e2f1 group; fzr1b/fzr1a (phosphorylation)
tgfb1a group (tgfb1a, tgfb5, tgfb3, 112157680 [TGFB3]) -> smad2/smad3a/112148478 [SMAD2] (indirect effect)
the complex of skp1/rbx1/112152486 [CUL1] + skp2 -| cdkn1bb group; cdkn1a/112158072 [CDKN1A] (ubiquitination)
mdm2 -| rb1; tp53
tp53 => cdkn1a/112158072 [CDKN1A]; gadd45aa group (gadd45aa, gadd45ga, gadd45ba, gadd45gb.1, 112143441 [GADD45], 112152500 [GADD45])
gadd45aa group -> pcna
gadd45aa group -| ccnb1 group (ccnb1, ccnp, ccnb2, ccnb3)
pcna -| the complex of cdk4/cdk6/cdk21 + ccnd1 group
crebbpa group (crebbpa, ep300b, crebbpb, ep300a) -> tp53
prkdc -> tp53 (phosphorylation)
atm/atr -> tp53; chek1/chek2 (phosphorylation)
chek1/chek2 -> tp53 (phosphorylation)
chek1/chek2 -| cdc25b (phosphorylation)
cdc25b -> cdk1 (dephosphorylation)
ttk -> mad1l1 (phosphorylation)
mad1l1 -> mad2l1/mad2l2
cdkn2c -| the complex of cdk4/cdk6/cdk21 + ccnd1 group
cdkn2d -| the complex of cdk4/cdk6/cdk21 + ccnd1 group
bub1 --- bub3
ywhaz group (ywhaz, ywhae1, ywhag2, 112143398 [YWHAB_Q_Z], 112144834 [YWHAB_Q_Z], 112152008 [YWHAB_Q_Z], 112159120 [YWHAB_Q_Z], 112142568 [YWHAE], 112143003 [YWHAG_H]) --- cdc25b
the complex of bub1bb + mad2l1/mad2l2 + bub3 -| anapc1 group (anapc1, anapc2, cdc27, anapc4, anapc5, cdc16, anapc7, cdc23, anapc10, anapc11, cdc26, anapc13, anapc15, anapc16)
the complex of cdc20/112148902 [CDC20] + anapc1 group -| pttg1 (ubiquitination)
the complex of cdc20/112148902 [CDC20] + anapc1 group -> the complex of fzr1b/fzr1a + anapc1 group (indirect effect)
pttg1 -| espl1
espl1 -| the complex of smc3 + stag2a group (stag2a, stag1a, stag2b, stag3, si:ch211-269e2.1) + rad21l1/112143771 [SCC1] + smc1b/smc1a
the complex of fzr1b/fzr1a + anapc1 group -| plk1 (ubiquitination)
plk1 -> cdc25b (phosphorylation)
plk1 -| pkmyt1 (phosphorylation)
pkmyt1 -| cdk1 (phosphorylation)
the complex of cdk7 + ccnh -> cdk1; 112145163 [CDK2] (phosphorylation)
the complex of cdk1 + ccna1/ccna2 phosphorylates rb1
the complex of cdk1 + ccnb1 group -> plk1 (phosphorylation)
the complex of skp1/rbx1/112152486 [CUL1] + skp2 -| the complex of 112145163 [CDK2] + ccne2/ccne1 (ubiquitination)
abl1 --- rb1
112140744 [HDAC1_2]/112148948 [HDAC1_2]/112157922 [HDAC1_2] --- rb1
wee2/wee1 -| cdk1 (phosphorylation)
the complex of fbxo5 + anapc1 group -| fzr1b/fzr1a
cdc14ab/cdc14b -> the complex of fzr1b/fzr1a + anapc1 group (dephosphorylation)
tp53 =| cdkn1a/112158072 [CDKN1A]
cdkn1a/112158072 [CDKN1A] -| fbxo5 (indirect effect)

Genes:
smad4a (112136177): mothers against decapentaplegic homolog 4a isoform X1 [K04501]
e2f3 (112136256): transcription factor E2F3 [K06620]
112136593: mothers against decapentaplegic homolog 4 [K04501]
cdc14ab (112136689): dual specificity protein phosphatase CDC14AB isoform X1 [K06639; EC 3.1.3.16, 3.1.3.48]
anapc4 (112136898): anaphase-promoting complex subunit 4 [K03351]
mau2 (112137007): MAU2 chromatid cohesion factor homolog [K11266]
cdk6 (112137343): cyclin-dependent kinase 6 [K02091; EC 2.7.11.22]
plk1 (112137374): serine/threonine-protein kinase PLK1 [K06631; EC 2.7.11.21]
smc3 (112137375): structural maintenance of chromosomes protein 3 [K06669]
112137485: serine/threonine-protein phosphatase 2A 56 kDa regulatory subunit gamma isoform isoform X1 [K11584]
mad1l1 (112137550): mitotic spindle assembly checkpoint protein MAD1 [K06679]
crebbpa (112137666): CREB-binding protein [K04498; EC 2.3.1.48]
chek2 (112137749): serine/threonine-protein kinase Chk2 [K06641; EC 2.7.11.1]
cdc6 (112138109): cell division control protein 6 homolog isoform X1 [K02213]
mad2l2 (112138527): mitotic spindle assembly checkpoint protein MAD2B isoform X1 [K13728]
cdc26 (112138594): anaphase-promoting complex subunit CDC26 isoform X1 [K03359]
cdc27 (112139709): cell division cycle protein 27 homolog isoform X1 [K03350]
112140023: transcriptional regulator ATRX [K10779]
atr (112140350): serine/threonine-protein kinase ATR isoform X1 [K06640; EC 2.7.11.1]
112140744: probable histone deacetylase 1-B [K06067; EC 3.5.1.98]
chek1 (112140828): serine/threonine-protein kinase Chk1 [K02216; EC 2.7.11.1]
esco2 (112140982): N-acetyltransferase ESCO2 [K11268; EC 2.3.1.-]
bub1bb (112141506): mitotic checkpoint serine/threonine-protein kinase BUB1 beta [K06637; EC 2.7.11.1]
ccnb3 (112141541): G2/mitotic-specific cyclin-B3 [K21771]
ccnd1 (112141930): G1/S-specific cyclin-D1 [K04503]
zbtb17 (112141945): zinc finger and BTB domain-containing protein 17 isoform X1 [K10500]
112142055: serine/threonine-protein phosphatase 2A catalytic subunit beta isoform [K04382; EC 3.1.3.16]
skp1 (112142354): S-phase kinase-associated protein 1 [K03094]
112142568: 14-3-3 protein epsilon isoform X1 [K06630]
cdc23 (112142582): cell division cycle protein 23 homolog [K03355]
pds5b (112142599): sister chromatid cohesion protein PDS5 homolog B [K11267]
stag2a (112142609): cohesin subunit SA-2a isoform X1 [K06671]
ppp2cab (112142644): serine/threonine-protein phosphatase 2A catalytic subunit alpha isoform [K04382; EC 3.1.3.16]
rb1 (112142671): retinoblastoma-associated protein [K06618]
ccna1 (112142889): cyclin-A1 [K06627]
112143003: 14-3-3 protein gamma-1 isoform X2 [K16198]
orc3 (112143028): origin recognition complex subunit 3 [K02605]
ccne2 (112143232): G1/S-specific cyclin-E2 [K06626]
112143398: 14-3-3 protein beta/alpha-1 [K16197]
trip13 (112143413): pachytene checkpoint protein 2 homolog [K22399]
112143441: growth arrest and DNA damage-inducible protein GADD45 beta [K04402]
112143771: double-strand-break repair protein rad21 homolog A [K06670]
112143867: transcription factor E2F3 isoform X1 [K06620]
dbf4 (112143960): protein DBF4 homolog A [K06629]
ttk (112143964): dual specificity protein kinase Ttk isoform X1 [K08866; EC 2.7.12.1]
112144072: Mdm2-binding protein [K26116]
cdc7 (112144234): cell division cycle 7-related protein kinase isoform X1 [K02214; EC 2.7.11.1]
112144350: transcriptional regulator Myc-2 isoform X1 [K04377]
ppp2r5ca (112144359): serine/threonine-protein phosphatase 2A 56 kDa regulatory subunit gamma isoform isoform X1 [K11584]
gadd45aa (112144424): growth arrest and DNA-damage-inducible, alpha, a [K04402]
cdkn1a (112144588): cyclin-dependent kinase inhibitor 1 isoform X1 [K06625]
ccnd3 (112144604): G1/S-specific cyclin-D3 [K10152]
112144834: 14-3-3 protein beta/alpha-1 [K16197]
mcm2 (112144863): DNA replication licensing factor MCM2 [K02540; EC 5.6.2.3]
cdk4 (112145080): cyclin-dependent kinase 4 [K02089; EC 2.7.11.22]
stag1a (112145081): cohesin subunit SA-1a [K06671]
112145163: cyclin-dependent kinase 2 [K02206; EC 2.7.11.22]
espl1 (112145288): separin [K02365; EC 3.4.22.49]
ccna2 (112145573): cyclin-A2 [K06627]
ppp2r5eb (112145877): protein phosphatase 2, regulatory subunit B', epsilon isoform X1 [K11584]
ccndx (112146031): cyclin Dx [K10151]
ep300b (112146043): histone acetyltransferase p300 isoform X1 [K04498; EC 2.3.1.48]
anapc2 (112146318): anaphase-promoting complex subunit 2 isoform X1 [K03349]
crebbpb (112146808): CREB binding protein b isoform X1 [K04498; EC 2.3.1.48]
rbx1 (112146889): E3 ubiquitin-protein ligase RBX1 [K03868; EC 2.3.2.32]
cdk21 (112146964): cyclin-dependent kinase 6 isoform X1 [K02091; EC 2.7.11.22]
mcm5 (112146992): DNA replication licensing factor MCM5 [K02209; EC 5.6.2.3]
orc2 (112147136): origin recognition complex subunit 2 [K02604]
mcm4 (112147196): DNA replication licensing factor MCM4 [K02212; EC 5.6.2.3]
fzr1b (112147217): fizzy-related protein homolog isoform X1 [K03364]
fzr1a (112147288): fizzy/cell division cycle 20 related 1a [K03364]
mcm6 (112147783): DNA replication licensing factor MCM6 [K02542; EC 5.6.2.3]
e2f5 (112147850): transcription factor E2F5 [K04682]
cdc20 (112147865): cell division cycle protein 20 homolog [K03363]
aurkb (112147920): aurora kinase B [K11479; EC 2.7.11.1]
gadd45ga (112147941): growth arrest and DNA-damage-inducible, gamma a [K04402]
cdc45 (112148007): cell division control protein 45 homolog [K06628]
112148176: mothers against decapentaplegic homolog 4 [K04501]
nipbla (112148189): nipped-B-like protein A isoform X1 [K06672]
cdc14b (112148265): dual specificity protein phosphatase CDC14B isoform X1 [K06639; EC 3.1.3.16, 3.1.3.48]
ccnh (112148355): cyclin-H [K06634]
112148478: mothers against decapentaplegic homolog 2 [K04500]
anapc7 (112148597): anaphase-promoting complex subunit 7 isoform X1 [K03354]
pcna (112148642): proliferating cell nuclear antigen [K04802]
anapc5 (112148751): anaphase-promoting complex subunit 5 [K03352]
ndc80 (112148821): kinetochore protein NDC80 homolog [K11547]
112148902: cell division cycle protein 20 homolog B [K03363]
cdk7 (112148915): cyclin-dependent kinase 7 [K02202; EC 2.7.11.22, 2.7.11.23]
112148948: histone deacetylase 1 isoform X1 [K06067; EC 3.5.1.98]
ccnp (112149155): cyclin N-terminal domain-containing protein 2 [K21770]
cdc25b (112149242): M-phase inducer phosphatase 2 [K05866; EC 3.1.3.48]
atm (112149326): serine-protein kinase ATM [K04728; EC 2.7.11.1]
ppp2r1bb (112149490): serine/threonine-protein phosphatase 2A 65 kDa regulatory subunit A beta isoform [K03456]
ywhae1 (112149497): tyrosine 3-monooxygenase/tryptophan 5-monooxygenase activation protein, epsilon polypeptide 1 [K06630]
ywhag2 (112149544): 14-3-3 protein gamma-B [K16198]
tgfb1a (112149754): transforming growth factor, beta 1a [K13375]
e2f2 (112149842): transcription factor E2F2 isoform X1 [K09389]
anapc15 (112149906): anaphase-promoting complex subunit 15 [K25228]
gadd45ba (112150083): growth arrest and DNA-damage-inducible, beta a [K04402]
orc1 (112150564): origin recognition complex subunit 1 [K02603]
cdkn2c (112150567): cyclin-dependent kinase 4 inhibitor C [K06622]
myca (112151214): transcriptional regulator Myc-A isoform X1 [K04377]
prkdc (112151428): DNA-dependent protein kinase catalytic subunit isoform X1 [K06642; EC 2.7.11.1]
anapc13 (112151705): anaphase-promoting complex subunit 13 [K12456]
ticrr (112151951): treslin isoform X1 [K26117]
cdkn1bb (112151979): cyclin-dependent kinase inhibitor 1Bb [K06624]
112152008: 14-3-3 protein zeta/delta [K16197]
ddx11 (112152135): ATP-dependent DNA helicase DDX11 isoform X2 [K11273; EC 5.6.2.7]
ccnd2a (112152245): G1/S-specific cyclin-D2a [K10151]
e2f4 (112152252): transcription factor E2F4 [K04682]
wee2 (112152385): wee1-like protein kinase 2 isoform X1 [K06632; EC 2.7.11.1]
smc1b (112152400): structural maintenance of chromosomes protein 1B [K06636]
112152486: cullin-1 [K03347]
gadd45gb.1 (112152499): growth arrest and DNA-damage-inducible, gamma b, tandem duplicate 1 [K04402]
112152500: growth arrest and DNA damage-inducible protein GADD45 gamma [K04402]
112152793: cyclin-dependent kinase inhibitor 1C [K09993]
wee1 (112152942): wee1-like protein kinase [K06632; EC 2.7.11.1]
tgfb5 (112152993): transforming growth factor beta-2 proprotein [K13376]
pttg1 (112153084): securin [K06635]
atrx (112153099): transcriptional regulator ATRX isoform X1 [K10779]
stag2b (112153344): cohesin subunit SA-2 [K06671]
stag3 (112153377): cohesin subunit SA-1 [K06671]
mcm7 (112153599): DNA replication licensing factor MCM7 [K02210; EC 5.6.2.3]
112153931: protein DBF4 [K06629]
ep300a (112153984): histone acetyltransferase p300 isoform X1 [K04498; EC 2.3.1.48]
112154232: wings apart-like protein homolog [K25163]
pkmyt1 (112154291): membrane-associated tyrosine- and threonine-specific cdc2-inhibitory kinase [K06633; EC 2.7.11.1]
112154304: G1/S-specific cyclin-D2 [K10151]
anapc16 (112154368): anaphase-promoting complex subunit 16 [K25229]
orc5 (112154428): origin recognition complex subunit 5 [K02607]
bub3 (112154455): mitotic checkpoint protein BUB3 isoform X1 [K02180]
mdm2 (112154812): E3 ubiquitin-protein ligase Mdm2 [K06643; EC 2.3.2.27]
tfdp1a (112154954): transcription factor Dp-1a [K04683]
si:ch211-269e2.1 (112154960): cohesin subunit SA-2 isoform X1 [K06671]
gsk3ba (112155060): glycogen synthase kinase-3 beta isoform X1 [K03083; EC 2.7.11.26]
cdc16 (112155508): cell division cycle protein 16 homolog [K03353]
hdac8 (112155683): histone deacetylase 8 isoform X1 [K11405; EC 3.5.1.98]
ppp2r5b (112155834): serine/threonine-protein phosphatase 2A 56 kDa regulatory subunit beta isoform [K11584]
anapc10 (112156023): anaphase-promoting complex subunit 10 isoform X1 [K03357]
mad2l1 (112156185): mitotic spindle assembly checkpoint protein MAD2A isoform X1 [K02537]
tp53 (112156259): cellular tumor antigen p53 isoform X2 [K04451]
orc4 (112156616): origin recognition complex subunit 4 [K02606]
anapc11 (112156947): anaphase-promoting complex subunit 11 [K03358]
cdkn2 (112157283): cyclin-dependent kinase 4 inhibitor B [K04685]
pds5a (112157518): sister chromatid cohesion protein PDS5 homolog A [K11267]
cdkn2d (112157563): cyclin-dependent kinase 4 inhibitor D [K06623]
112157680: transforming growth factor beta-3 [K13377]
knl1 (112157830): kinetochore scaffold 1 isoform X1 [K11542]
112157922: histone deacetylase 2 [K06067; EC 3.5.1.98]
ppp2r5a (112158068): serine/threonine-protein phosphatase 2A 56 kDa regulatory subunit alpha isoform [K11584]
112158072: cyclin-dependent kinase inhibitor 1A [K06625]
mcm3 (112158405): DNA replication licensing factor MCM3 [K02541; EC 5.6.2.3]
bub1 (112158454): mitotic checkpoint serine/threonine-protein kinase BUB1 [K02178; EC 2.7.11.1]
e2f1 (112159014): transcription factor E2F1 [K17454]
112159120: 14-3-3 protein beta/alpha-1 [K16197]
rbl1 (112159335): retinoblastoma-like protein 1 [K04681]
rad21l1 (112159547): double-strand-break repair protein rad21-like protein 1 isoform X1 [K06670]
smc1a (112159794): structural maintenance of chromosomes protein 1A [K06636]
112160553: transcription factor E2F4 isoform X1 [K04682]
smad3a (112160873): mothers against decapentaplegic homolog 3a [K23605]
ccne1 (112160906): G1/S-specific cyclin-E1 isoform X1 [K06626]
ccnb2 (112161035): G2/mitotic-specific cyclin-B2 isoform X1 [K21770]
cdkn1ca (112161170): cyclin-dependent kinase inhibitor 1B [K09993]
112161200: retinoblastoma-like protein 2 isoform X1 [K04681]
fbxo5 (112161413): F-box only protein 5 [K10292]
cdt1 (112161542): DNA replication factor Cdt1 isoform X1 [K10727]
anapc1 (112161688): anaphase-promoting complex subunit 1 isoform X1 [K03348]
112161742: MAD2L1-binding protein isoform X1 [K26093]
cdk1 (112161823): cyclin-dependent kinase 1 [K02087; EC 2.7.11.22, 2.7.11.23]
ppp2r5d (112161867): serine/threonine-protein phosphatase 2A 56 kDa regulatory subunit delta isoform isoform X1 [K11584]
wapla (112161881): wings apart-like protein homolog [K25163]
tgfb3 (112162206): transforming growth factor beta-3 proprotein [K13377]
ywhaz (112162254): 14-3-3 protein zeta/delta [K16197]
112163071: nipped-B-like protein isoform X1 [K06672]
sgo1 (112163241): shugoshin 1 isoform X1 [K11580]
abl1 (112163252): tyrosine-protein kinase ABL1 isoform X1 [K06619; EC 2.7.10.2]
smad2 (112163258): mothers against decapentaplegic homolog 2 isoform X1 [K04500]
cdca5 (112163349): sororin [K17390]
skp2 (112163437): S-phase kinase-associated protein 2 [K03875]
ccnb1 (112163494): G2/mitotic-specific cyclin-B1 [K05868]
cdkn1ba (118598090): cyclin-dependent kinase inhibitor 1Ba [K06624]

Related pathways:
DNA replication; MAPK signaling pathway; Ubiquitin mediated proteolysis; Apoptosis
